Organism: Companilactobacillus nodensis DSM 19682 = JCM 14932 = NBRC 107160. Proteins placed by automatic annotation (unreviewed entries).

Other members. Genes: FD03_GL001275 (A0A0R1KDU3), acpP (FD03_GL000167, A0A0R1KLC5)

Pathway: fatty acid biosynthesis (lipid metabolism) in Companilactobacillus nodensis DSM 19682 = JCM 14932 = NBRC 107160.
